One subsystem of panAsp_v1 (panAsp-GEM), a genome-scale metabolic model of Aspergillus oryzae: 6 reactions.

- acetyl-CoA + malonyl-CoA → naphthalene-1,3,6,8-tetrol in the cytoplasm. Heptaketide synthase, no gene assigned.
- naphthalene-1,3,6,8-tetrol + NADPH → scytalone + NADP(+) in the cytoplasm. Tetrahydroxynaphthalene reductase (EC 1.1.1.252), no gene assigned.
- scytalone → naphthalene-1,3,8-triol in the cytoplasm. Scytalone dehydratase (EC 4.2.1.94), no gene assigned.
- naphthalene-1,3,8-triol + NADPH → vermelone + NADP(+) in the cytoplasm. Tetrahydroxynaphthalene reductase (EC 1.1.1.252), no gene assigned.
- vermelone → 1,8-DHN in the cytoplasm. Dehydration and reduction, no gene assigned.
- 1,8-DHN → melanins in the cytoplasm. Polymerization reaction, no gene assigned.

Subsystem: Pentaketide melanin biosynthesis (DHN)